# Protein biosynthesis > translation initiation > mRNA loading > eIF4F mRNA unwinding complex > component eIF4E

Organism: Hordeum vulgare
Source: MapMan bin assignment (PLAZA 5.0)

Genes assigned to this bin (1):
- Horvu_MOREX_3H01G699700

Identifier: 17.4.2.3.1
Parent bin: Protein biosynthesis > translation initiation > mRNA loading > eIF4F mRNA unwinding complex
